Organism: Colletotrichum asianum. Proteins placed by automatic annotation (unreviewed entries).

Member: 4-hydroxybenzoate polyprenyltransferase (EC 2.5.1.39). Genes: GQ607_004601 (A0A8H3ZVA8)
  an all-trans-polyprenyl diphosphate + 4-hydroxybenzoate = a 4-hydroxy-3-(all-trans-polyprenyl)benzoate + diphosphate [RHEA:44504]

Pathway: terpenoid biosynthesis (secondary metabolite biosynthesis) in Colletotrichum asianum.
